A KEGG organism pathway
Organism: Xanthomonas citri subsp. citri 306 (Prokaryotes > Bacteria > other Gammaproteobacteria > Xanthomonas)
Derived from the reference map by orthology, which does not show that the pathway is active here.

[Reactions]
5-Oxopentanoate <=> Glutarate. 5-Oxopentanoate + NAD+ + H2O <=> Glutarate + NADH + H+ (R02401, EC 1.2.1.20). Catalysed by succinate-semialdehyde dehydrogenase / glutarate-semialdehyde dehydrogenase: gabD (XAC2469).
Glutaryl-CoA => Crotonoyl-CoA. Glutaryl-CoA + Electron-transferring flavoprotein <=> Crotonoyl-CoA + Reduced electron-transferring flavoprotein + CO2 (R02488, EC 1.3.8.6). Catalysed by glutaryl-CoA dehydrogenase: gcdH (XAC1472).
Crotonoyl-CoA => (S)-3-Hydroxybutanoyl-CoA. (S)-3-Hydroxybutanoyl-CoA <=> Crotonoyl-CoA + H2O (R03026, EC 4.2.1.17). Catalysed by 3-hydroxyacyl-CoA dehydrogenase / enoyl-CoA hydratase / 3-hydroxybutyryl-CoA epimerase: fadB (XAC1318).
(S)-3-Hydroxybutanoyl-CoA <=> Acetoacetyl-CoA. (S)-3-Hydroxybutanoyl-CoA + NAD+ <=> Acetoacetyl-CoA + NADH + H+ (R01975, EC 1.1.1.35). Catalysed by 3-hydroxyacyl-CoA dehydrogenase / enoyl-CoA hydratase / 3-hydroxybutyryl-CoA epimerase: fadB.
Acetoacetyl-CoA => Acetyl-CoA. 2 Acetyl-CoA <=> CoA + Acetoacetyl-CoA (R00238, EC 2.3.1.9). Catalysed by acetyl-CoA C-acetyltransferase: atoB (XAC1348), yfcY (XAC0213).
L-Lysine <=> D-Lysine (R00460, EC 5.1.1.10). Catalysed by amino-acid racemase: ygeA (XAC1802).
L-2-Aminoadipate 6-semialdehyde <=> L-2-Aminoadipate (R13037). Catalysed by L-aminoadipate-semialdehyde dehydrogenase: XAC1808.
2-Oxoadipate => (R)-2-Hydroxyglutarate. 2-Oxoadipate + Oxygen <=> (R)-2-Hydroxyglutarate + CO2 (R13011, EC 1.13.11.93). Catalysed by 2-oxoadipate dioxygenase/decarboxylase: XAC3851.
[Dihydrolipoyllysine-residue succinyltransferase] S-glutaryldihydrolipoyllysine => Glutaryl-CoA. Glutaryl-CoA + Enzyme N6-(dihydrolipoyl)lysine <=> CoA + [Dihydrolipoyllysine-residue succinyltransferase] S-glutaryldihydrolipoyllysine (R02571, EC 2.3.1.61). Catalysed by 2-oxoglutarate dehydrogenase E2 component (dihydrolipoamide succinyltransferase): sucB (XAC1534).
Enzyme N6-(dihydrolipoyl)lysine => Enzyme N6-(lipoyl)lysine. Enzyme N6-(dihydrolipoyl)lysine + NAD+ <=> Enzyme N6-(lipoyl)lysine + NADH + H+ (R07618, EC 1.8.1.4). Catalysed by dihydrolipoyl dehydrogenase: ldp (XAC1533), lpdA (XAC3659).
4-Trimethylammoniobutanal => 4-Trimethylammoniobutanoate. 4-Trimethylammoniobutanal + NAD+ + H2O <=> 4-Trimethylammoniobutanoate + NADH + H+ (R03283, EC 1.2.1.3). Catalysed by aldehyde dehydrogenase (NAD+): alkH (XAC4238), badH (XAC0882).

The pathway described above: Lysine degradation - Xanthomonas citri subsp. citri 306
KEGG pathway xac00310
Class: Metabolism > Amino acid metabolism
